Organism: Amborella trichopoda
Source: MapMan bin assignment (PLAZA 5.0)

Genes assigned to this bin (4):
ATR0743G255, ATR0794G033, ATR0794G079, ATR0794G121

MapMan bin: Solute transport > primary active transport > V-type ATPase complex > peripheral V1 subcomplex > subunit H
Identifier: 24.1.1.2.8
Parent bin: Solute transport > primary active transport > V-type ATPase complex > peripheral V1 subcomplex
